Putrescine biosynthesis via L-ornithine pathway in Cocos nucifera

Class: Amine and polyamine biosynthesis. Proteins placed by automatic annotation (unreviewed entries).

Other members. Genes: COCNU_08G009110 (A0A8K0IIR4), COCNU_09G004820 (A0A8K0IKG2)
